AMP biosynthesis via salvage pathway in Pelagibacterium luteolum

Class: Purine metabolism. Proteins placed by automatic annotation (unreviewed entries).

Sub-pathway: AMP from ADP
Step 1 of 1: adenylate kinase (EC 2.7.4.3). Genes: adk (SAMN04487974_108135, A0A1G7X803)
  AMP + ATP = 2 ADP [RHEA:12973]

Sub-pathway: AMP from adenine
Step 1 of 1: adenine phosphoribosyltransferase (EC 2.4.2.7). Genes: apt (SAMN04487974_103242, A0A1G7USS7)
  AMP + diphosphate = 5-phospho-alpha-D-ribose 1-diphosphate + adenine [RHEA:16609]
